Organism: Spirodela polyrhiza
Source: MapMan bin assignment (MapMan store resource 545)

Genes assigned to this bin (1):
- spipo5g0044000

MapMan bin: Cell division > cell cycle organisation > sister chromatid separation > cohesin establishment > N-acetyltransferase cohesin cofactor (CTF7)
Identifier: 13.2.5.3.3
Parent bin: Cell division > cell cycle organisation > sister chromatid separation > cohesin establishment
